MapMan bin: Enzyme classification > EC_3 hydrolases > EC_3.5 hydrolase acting on carbon-nitrogen bond, other than peptide bond
Species: Micromonas commoda
Database: MapMan bin assignment (PLAZA 5.0)
Identifier: 50.3.5
Parent bin: Enzyme classification > EC_3 hydrolases

Genes assigned to this bin (4):
MCO07G634, MCO16G547, MCO09G658, MCO07G590
